Isopentenyl diphosphate biosynthesis via DXP pathway in Pseudotabrizicola alkalilacus

Class: Isoprenoid biosynthesis. Proteins placed by automatic annotation (unreviewed entries).

Sub-pathway: isopentenyl diphosphate from 1-deoxy-D-xylulose 5-phosphate
Step 1 of 6: 1-deoxy-D-xylulose-5-phosphate reductoisomerase (EC 1.1.1.267). Genes: dxr (D1012_16815, A0A411YZ37)
  2-C-methyl-D-erythritol 4-phosphate + NADP(+) = 1-deoxy-D-xylulose 5-phosphate + NADPH + H(+) [RHEA:13717]
Step 3 of 6: 4-(cytidine 5'-diphospho)-2-C-methyl-D-erythritol kinase (EC 2.7.1.148). Genes: ispE (D1012_04735, A0A411Z508)
  4-CDP-2-C-methyl-D-erythritol + ATP = 4-CDP-2-C-methyl-D-erythritol 2-phosphate + ADP + H(+) [RHEA:18437]
Step 4 of 6: 2-C-methyl-D-erythritol 2,4-cyclodiphosphate synthase (EC 4.6.1.12); 2-C-methyl-D-erythritol 4-phosphate cytidylyltransferase (EC 2.7.7.60). Genes: ispDF (D1012_06990, A0A411Z3L8)
  4-CDP-2-C-methyl-D-erythritol 2-phosphate = 2-C-methyl-D-erythritol 2,4-cyclic diphosphate + CMP [RHEA:23864]
  2-C-methyl-D-erythritol 4-phosphate + CTP + H(+) = 4-CDP-2-C-methyl-D-erythritol + diphosphate [RHEA:13429]
Step 5 of 6: (E)-4-hydroxy-3-methylbut-2-enyl-diphosphate synthase (flavodoxin) (EC 1.17.7.3). Genes: ispG (D1012_07705, A0A411Z3Z4)
  (2E)-4-hydroxy-3-methylbut-2-enyl diphosphate + oxidized [flavodoxin] + H2O + 2 H(+) = 2-C-methyl-D-erythritol 2,4-cyclic diphosphate + reduced [flavodoxin] [RHEA:43604]
Step 6 of 6: 4-hydroxy-3-methylbut-2-enyl diphosphate reductase (EC 1.17.7.4). Genes: ispH (D1012_05475, A0A411Z5F9)
  dimethylallyl diphosphate + 2 oxidized [2Fe-2S]-[ferredoxin] + H2O = (2E)-4-hydroxy-3-methylbut-2-enyl diphosphate + 2 reduced [2Fe-2S]-[ferredoxin] + 2 H(+) [RHEA:24825]
  isopentenyl diphosphate + 2 oxidized [2Fe-2S]-[ferredoxin] + H2O = (2E)-4-hydroxy-3-methylbut-2-enyl diphosphate + 2 reduced [2Fe-2S]-[ferredoxin] + 2 H(+) [RHEA:24488]
